Lysine biosynthesis in Flaviramulus ichthyoenteri Th78
Subsystem of EMBL GEMs Flaviramulus ichthyoenteri Th78, a genome-scale metabolic model of Flaviramulus ichthyoenteri Th78. It holds 4 reactions and 3 genes.
The model file names no subsystems; reactions are grouped by the subsystem or pathway that their identifiers have in BiGG, VMH, KEGG or MetaCyc, so a group may be only a fragment of its pathway.

- 2,3-Dihydrodipicolinate + H+ + NADH ⇌ NAD+ + 2,3,4,5-Tetrahydrodipicolinate in the cytosol. Dihydrodipicolinate reductase (NADH) reversible (EC 1.3.1.26), encoded by WP_034044486.1.
- Acetyl-CoA + H2O + 2,3,4,5-Tetrahydrodipicolinate → CoA + N-Acetyl-L-2-amino-6-oxopimelate in the cytosol. L-2,3,4,5-tetrahydrodipicolinate N2-acetyltransferase (EC 2.3.1.89), encoded by WP_034039909.1.
- L-Glutamate + N-Acetyl-L-2-amino-6-oxopimelate ⇌ 2-Oxoglutarate + N6-Acetyl-LL-2,6-diaminoheptanedioate in the cytosol. E N-acetyl-L,L-diaminopimelate aminotransferase (EC 2.6.1.-), encoded by WP_034040595.1.
- H2O + N6-Acetyl-LL-2,6-diaminoheptanedioate ⇌ LL-2,6-Diaminoheptanedioate + Acetate in the cytosol. N-acetyl-L,L-diaminopimelate deacetylase (EC 3.5.1.47), no gene assigned.

Genes: WP_034040595.1, WP_034044486.1, WP_034039909.1